UDP-alpha-D-xylose biosynthesis in Polyporus arcularius HHB13444

Class: Nucleotide-sugar biosynthesis. Proteins placed by automatic annotation (unreviewed entries).

Sub-pathway: UDP-alpha-D-xylose from UDP-alpha-D-glucuronate
Step 1 of 1: UDP-glucuronate decarboxylase (EC 4.1.1.35). Genes: K466DRAFT_663024 (A0A5C3PCI1)
  UDP-alpha-D-glucuronate + H(+) = UDP-alpha-D-xylose + CO2 [RHEA:23916]
